Organism: Allokutzneria albata. Proteins placed by automatic annotation (unreviewed entries).

Member: aconitate hydratase (EC 4.2.1.3). Genes: SAMN04489726_2944 (A0A1G9VBC1)
  citrate = D-threo-isocitrate [RHEA:10336]
Member: 3-isopropylmalate dehydratase (EC 4.2.1.33). Genes: leuC (SAMN04489726_4215, A0A1G9XHP2)
  (2R,3S)-3-isopropylmalate = (2S)-2-isopropylmalate [RHEA:32287]

Pathway: propanoate degradation (organic acid metabolism) in Allokutzneria albata.
